Lipid IV(A) biosynthesis in Bradyrhizobium retamae

Class: Glycolipid biosynthesis. Proteins placed by automatic annotation (unreviewed entries).

Sub-pathway: lipid IV(A) from (3R)-3-hydroxytetradecanoyl-[acyl-carrier-protein] and UDP-N-acetyl-alpha-D-glucosamine
Step 2 of 6: UDP-3-O-acyl-N-acetylglucosamine deacetylase (EC 3.5.1.108). Genes: lpxC (CQ13_10280, A0A0R3MFH6)
  a UDP-3-O-[(3R)-3-hydroxyacyl]-N-acetyl-alpha-D-glucosamine + H2O = a UDP-3-O-[(3R)-3-hydroxyacyl]-alpha-D-glucosamine + acetate [RHEA:67816]
Step 6 of 6: tetraacyldisaccharide 4'-kinase (EC 2.7.1.130). Genes: lpxK (CQ13_17705, A0A0R3NBF1)
  a lipid A disaccharide + ATP = a lipid IVA + ADP + H(+) [RHEA:67840]
